Organism: Branchiostoma lanceolatum. Proteins placed by automatic annotation (unreviewed entries).

Member: sulfite oxidase (EC 1.8.3.1). Genes: SUOX (BLAG_LOCUS12048, A0A8K0EG20)
  sulfite + O2 + H2O = sulfate + H2O2 [RHEA:24600]

Pathway: sulfur metabolism (energy metabolism) in Branchiostoma lanceolatum.
